Alpha-ribazole biosynthesis in Streptomyces alkaliterrae

Class: Nucleoside biosynthesis. Proteins placed by automatic annotation (unreviewed entries).

Sub-pathway: alpha-ribazole from 5,6-dimethylbenzimidazole
Step 1 of 2: nicotinate-nucleotide--dimethylbenzimidazole phosphoribosyltransferase (EC 2.4.2.21). Genes: cobT (FNX44_012935, A0A5P0YR20), cobT (FNX44_019475, A0A5P0YUN2)
  5,6-dimethylbenzimidazole + nicotinate beta-D-ribonucleotide = alpha-ribazole 5'-phosphate + nicotinate + H(+) [RHEA:11196]
